Organism: Glycine max
Source: MapMan bin assignment (MapMan store resource 533)

Subunit U2AF1/U2AF35 (5):
LOC100783847, LOC100792507, LOC100794975, LOC100799606, LOC100811622

Large subunit U2AF2/U2AF65 (2):
LOC100779915, LOC100793801

MapMan bin: RNA processing > pre-RNA splicing > U2-type-intron-specific major spliceosome > U2 small nuclear ribonucleoprotein particle (snRNP) > U2AF pre-RNA splicing auxiliary factor heterodimer
Identifier: 16.1.1.2.10
Parent bin: RNA processing > pre-RNA splicing > U2-type-intron-specific major spliceosome > U2 small nuclear ribonucleoprotein particle (snRNP)
Child terms with annotated genes: RNA processing > pre-RNA splicing > U2-type-intron-specific major spliceosome > U2 small nuclear ribonucleoprotein particle (snRNP) > U2AF pre-RNA splicing auxiliary factor heterodimer > small subunit U2AF1/U2AF35 (5); RNA processing > pre-RNA splicing > U2-type-intron-specific major spliceosome > U2 small nuclear ribonucleoprotein particle (snRNP) > U2AF pre-RNA splicing auxiliary factor heterodimer > large subunit U2AF2/U2AF65 (2)
